Organism: Paenibacillus apii. Proteins placed by automatic annotation (unreviewed entries).

Sub-pathway: XMP from IMP
Step 1 of 1: IMP dehydrogenase (EC 1.1.1.205). Genes: guaB (G5B47_24390, A0A6M1PUY9)
  IMP + NAD(+) + H2O = XMP + NADH + H(+) [RHEA:11708]

Pathway: XMP biosynthesis via de novo pathway (purine metabolism) in Paenibacillus apii.
